MapMan bin: Multi-process regulation > Rop-GTPase regulatory system > guanine nucleotide dissociation inhibitor (RopGDI)
Species: Daucus carota
Database: MapMan bin assignment (PLAZA 5.0)
Identifier: 27.4.4
Parent bin: Multi-process regulation > Rop-GTPase regulatory system

Genes assigned to this bin (7):
DCAR_013204 DCAR_027822 DCAR_032167 DCAR_030872 DCAR_012568 DCAR_016642 DCAR_021116
